A KEGG organism pathway
Organism: Asparagus officinalis (garden asparagus) (Eukaryotes > Plants > Monocots > Asparagus family)
Projected from a reference pathway through KEGG orthologs, so not all of it need apply to this organism.
Only part of this genome's gene assignments is listed here.

Reaction sequence 1:
1) Pectin => Pectate. Pectin + n H2O <=> n Methanol + Pectate (R02362, EC 3.1.1.11). Catalysed by pectinesterase: 109819574, 109820428, 109824529, 109831426, 109832183, 109832184, 109832353, 109834757, 109834880, 109838995, 109843873, 109844667, 109844710, 109845089, 109845650, 109845655, 109845659, 109845660, 109845661, 109847074, 109847085, 109847114, 109850002, 109850799, 109851509.
2) Pectate => Digalacturonate. Pectate + H2O <=> Digalacturonate + Pectate (R02360, EC 3.2.1.15). Catalysed by polygalacturonase: 109820489, 109820962, 109822502, 109823192, 109823193, 109823194, 109823212, 109823369, 109824568, 109825396, 109825696, 109832201, 109835558, 109835975, 109838029, 109838078, 109838735, 109841828, 109849306.
3) Digalacturonate => D-Galacturonate. Digalacturonate + H2O <=> 2 D-Galacturonate (R07413, EC 3.2.1.67). Catalysed by galacturan 1,4-alpha-galacturonidase: 109824168, 109828673, 109829438, 109829626, 109831490, 109838056, 109840935, 109842482, 109843205, 109850059.

Reaction sequence 2:
1) myo-Inositol => D-Glucuronate. myo-Inositol + Oxygen <=> D-Glucuronate + H2O (R01184, EC 1.13.99.1). Catalysed by inositol oxygenase: 109826551, 109840852.
2) D-Glucuronate <=> D-Glucuronate 1-phosphate. ATP + D-Glucuronate <=> ADP + D-Glucuronate 1-phosphate (R01476, EC 2.7.1.43). Catalysed by glucuronokinase: 109849996.
3) D-Glucuronate 1-phosphate <=> UDP-glucuronate. UTP + D-Glucuronate 1-phosphate <=> Diphosphate + UDP-glucuronate (R01381, EC 2.7.7.64). Catalysed by UDP-sugar pyrophosphorylase: 109850719.

Further reactions:
* UDP-glucose <=> UDP-glucuronate. UDP-glucose + H2O + 2 NAD+ <=> UDP-glucuronate + 2 NADH + 2 H+ (R00286, EC 1.1.1.22). Catalysed by UDPglucose 6-dehydrogenase: 109848848, 109849710.
* D-Glucuronate <=> L-Gulonate. L-Gulonate + NADP+ <=> D-Glucuronate + NADPH + H+ (R01481, EC 1.1.1.2). Catalysed by alcohol dehydrogenase (NADP+): 109822145, 109822147, 109824216, 109829365, 109830030, 109836616, 109838218, 109839990, 109842773, 109843500.
* Xylitol <=> D-Xylulose. Xylitol + NAD+ <=> D-Xylulose + NADH + H+ (R01896, EC 1.1.1.14). Catalysed by L-iditol 2-dehydrogenase: 109824704.
* D-Xylulose <=> D-Xylulose 5-phosphate. ATP + D-Xylulose <=> ADP + D-Xylulose 5-phosphate (R01639, EC 2.7.1.17). Catalysed by xylulokinase: 109833161, 109849224.
* D-Glucose 1-phosphate => UDP-glucose. UTP + D-Glucose 1-phosphate <=> Diphosphate + UDP-glucose (R00289, EC 2.7.7.64, 2.7.7.9). Catalysed by UTP--glucose-1-phosphate uridylyltransferase: 109848462, 109850392; UDP-sugar pyrophosphorylase: 109850719.
* D-Xylose <=> D-Xylulose (R01432, EC 5.3.1.5). Catalysed by xylose isomerase: 109848129, 109849681.
* Pectate => D-Galacturonate. Pectate + H2O <=> D-Galacturonate + Pectate (R01982, EC 3.2.1.15, 3.2.1.67). Catalysed by polygalacturonase: 109820489, 109820962, 109822502, 109823192, 109823193, 109823194, 109823212, 109823369, 109824568, 109825396, 109825696, 109832201, 109835558, 109835975, 109838029, 109838078, 109838735, 109841828, 109849306; galacturan 1,4-alpha-galacturonidase: 109824168, 109828673, 109829438, 109829626, 109831490, 109838056, 109840935, 109842482, 109843205, 109850059.
* Pectate => 4-(4-Deoxy-alpha-D-gluc-4-enuronosyl)-D-galacturonate. Pectate <=> 4-(4-Deoxy-alpha-D-gluc-4-enuronosyl)-D-galacturonate + Pectate (R02361, EC 4.2.2.2). Catalysed by pectate lyase: 109827614, 109829659, 109830090, 109836501, 109839149, 109841926, 109843275, 109844841, 109847365, 109849372, 109850223.
* D-Ribulose 5-phosphate <=> D-Xylulose 5-phosphate (R01529, EC 5.1.3.1). Catalysed by ribulose-phosphate 3-epimerase: 109833913, 109837216, 109848060.
* D-Ribulose <=> D-Ribulose 5-phosphate. ATP + D-Ribulose <=> ADP + D-Ribulose 5-phosphate (R01526, EC 2.7.1.47). Catalysed by D-ribulokinase: 109845320; D-ribulokinase: 109839549.

The pathway described above: Pentose and glucuronate interconversions - Asparagus officinalis (garden asparagus)
KEGG pathway aof00040
Class: Metabolism > Carbohydrate metabolism

Modules complete in this genome:
* Pectin degradation (M00081)
* UDP-GlcA biosynthesis, myo-inositol => GlcA => UDP-GlcA (M00994)
